Organism: Paenalicyclobacillus macrosporangiidus. Proteins placed by automatic annotation (unreviewed entries).

Sub-pathway: chorismate from D-erythrose 4-phosphate and phosphoenolpyruvate
Step 2 of 7: 3-dehydroquinate synthase (EC 4.2.3.4). Genes: aroB (SAMN05421543_1198, A0A1I7KTH1)
  7-phospho-2-dehydro-3-deoxy-D-arabino-heptonate = 3-dehydroquinate + phosphate [RHEA:21968]
Step 3 of 7: 3-dehydroquinate dehydratase (EC 4.2.1.10). Genes: aroQ (SAMN05421543_11279, A0A1I7JX70)
  3-dehydroquinate = 3-dehydroshikimate + H2O [RHEA:21096]
Step 4 of 7: shikimate dehydrogenase (NADP(+)) (EC 1.1.1.25). Genes: aroE (SAMN05421543_11482, A0A1I7K9A5)
  shikimate + NADP(+) = 3-dehydroshikimate + NADPH + H(+) [RHEA:17737]
Step 5 of 7: shikimate kinase (EC 2.7.1.71). Genes: aroK (SAMN05421543_11271, A0A1I7JX33)
  shikimate + ATP = 3-phosphoshikimate + ADP + H(+) [RHEA:13121]
Step 6 of 7: 3-phosphoshikimate 1-carboxyvinyltransferase (EC 2.5.1.19). Genes: aroA (SAMN05421543_11917, A0A1I7KTW3)
  3-phosphoshikimate + phosphoenolpyruvate = 5-O-(1-carboxyvinyl)-3-phosphoshikimate + phosphate [RHEA:21256]
Step 7 of 7: chorismate synthase (EC 4.2.3.5). Genes: aroC (SAMN05421543_1197, A0A1I7KTH4)
  5-O-(1-carboxyvinyl)-3-phosphoshikimate = chorismate + phosphate [RHEA:21020]

Pathway: chorismate biosynthesis (metabolic intermediate biosynthesis) in Paenalicyclobacillus macrosporangiidus.
